Malonyl-CoA biosynthesis in Nonlabens tegetincola

Class: Lipid metabolism. Proteins placed by automatic annotation (unreviewed entries).

Sub-pathway: malonyl-CoA from acetyl-CoA
Step 1 of 1: biotin carboxylase (EC 6.3.4.14). Genes: JCM19294_2531 (A0A090PY19)
  N(6)-biotinyl-L-lysyl-[protein] + hydrogencarbonate + ATP = N(6)-carboxybiotinyl-L-lysyl-[protein] + ADP + phosphate + H(+) [RHEA:13501]
Step 1 of 1: acetyl-CoA carboxytransferase (EC 2.1.3.15). Genes: accA (JCM19294_206, A0A090Q3V3), accD (JCM19294_2193, A0A090QIP6)
  N(6)-carboxybiotinyl-L-lysyl-[protein] + acetyl-CoA = N(6)-biotinyl-L-lysyl-[protein] + malonyl-CoA [RHEA:54728]
